A KEGG organism pathway
Organism: Shouchella clausii (Prokaryotes > Bacteria > Bacilli > Shouchella)
Projected from a reference pathway through KEGG orthologs, so not all of it need apply to this organism.

Genes:
* eno (ABC3017): enolase [K01689; EC 4.2.1.11]
* pnpA (ABC2222): polyribonucleotide nucleotidyltransferase [K00962; EC 2.7.7.8]
* rnr (ABC3004): ribonuclease R [K12573; EC 3.1.13.1]
* deaD (ABC2200): ATP-dependent RNA helicase [K05592; EC 5.6.2.7]
* ABC3943: ATP-dependent RNA helicase [K05592; EC 5.6.2.7]
* recS (ABC1846): ATP-dependent DNA helicase RecS [K03654; EC 5.6.2.4]
* ABC2109: ATP-dependent DNA helicase RecS [K03654; EC 5.6.2.4]
* rho (ABC3879): transcriptional termination factor Rho [K03628]
* ABC2194: HAD superfamily hydrolase [K18682; EC 3.1.-.-]
* ABC2213: beta-lactamase superfamily Zn-dependent hydrolase [K12574; EC 3.1.-.-]
* ABC2425: metallo-beta-lactamase superfamily hydrolase [K12574; EC 3.1.-.-]
* pfk (ABC2719): 6-phosphofructokinase [K00850; EC 2.7.1.11]
* ABC3502: 6-phosphofructokinase [K00850; EC 2.7.1.11]
* dnaK (ABC1659): molecular chaperone DnaK [K04043]
* groEL (ABC0882): chaperonin GroEL [K04077; EC 5.6.1.7]
* ABC2183: host factor-1 protein [K03666]

The pathway described above: RNA degradation - Shouchella clausii
KEGG pathway bcl03018
Class: Genetic Information Processing > Folding, sorting and degradation

The correct processing, quality control and turnover of cellular RNA molecules are critical to many aspects in the expression of genetic information. In eukaryotes, two major pathways of mRNA decay exist and both pathways are initiated by poly(A) shortening of the mRNA. In the 5' to 3' pathway, this is followed by decapping which then permits the 5' to 3' exonucleolytic degradation of transcripts. In the 3' to 5' pathway, the exosome, a large multisubunit complex, plays a key role. The exosome exists in archaeal cells, too. In bacteria, endoribonuclease E, a key enzyme involved in RNA decay and processing, organizes a protein complex called degradosome. RNase E or R interacts with the phosphate-dependent exoribonuclease polynucleotide phosphorylase, DEAD-box helicases, and additional factors in the RNA-degrading complex.
